AGORA2 Eggerthella sinensis DSM 16107: Propanoate metabolism
Organism: Eggerthella sinensis DSM 16107
5 reactions and 12 genes.

1. Acetoacetyl Coenzyme A:Acetate Coa-Transferase (AACOAT), EC 6.2.1.16
   Acetoacetate + ATP + CoA => Acetoacetyl-CoA + AMP + Diphosphate  (cytosol)
   Genes: (C1876_RS13765 or C1876_RS09055 or fadK or C1876_RS00200 or C1876_RS16315 or C1876_RS07310 or C1876_RS17030) and unknown gene

2. 2-Oxobutanoate formate lyase (OBTFL), EC 2.3.1.54
   2-Oxobutanoate + CoA => Formate + Propanoyl-CoA  (cytosol)
   Genes: hpdB

3. Phosphate acetyltransferase (PTA2), EC 2.3.1.8
   phosphate + Propanoyl-CoA => CoA + Propanoyl phosphate  (cytosol)
   Genes: pta

4. Propionate kinase (PPAKr), EC 2.7.2.1
   ADP + Propanoyl phosphate <=> ATP + Propionate  (cytosol)
   Genes: C1876_RS14425

5. Acetate Coenzyme A Ligase (ADP-Forming) (ACCOAL), EC 6.2.1.13
   ATP + CoA + Propionate => ADP + phosphate + Propanoyl-CoA  (cytosol)
   Genes: unknown gene and (C1876_RS14555 or acs)

Genes: C1876_RS13765, C1876_RS09055, fadK, C1876_RS00200, C1876_RS16315, C1876_RS07310, C1876_RS17030, C1876_RS14555, acs, hpdB, C1876_RS14425, pta